Protoporphyrin-IX biosynthesis in Rhodococcus oxybenzonivorans

Class: Porphyrin-containing compound metabolism. Proteins placed by automatic annotation (unreviewed entries).

Sub-pathway: 5-aminolevulinate from L-glutamyl-tRNA(Glu)
Step 1 of 2: glutamyl-tRNA reductase (EC 1.2.1.70). Genes: hemA (CBI38_07845, A0A2S2BSA6)
  (S)-4-amino-5-oxopentanoate + tRNA(Glu) + NADP(+) = L-glutamyl-tRNA(Glu) + NADPH + H(+) [RHEA:12344]
Step 2 of 2: glutamate-1-semialdehyde 2,1-aminomutase (EC 5.4.3.8). Genes: hemL (CBI38_07905, A0A2S2BSC2)
  (S)-4-amino-5-oxopentanoate = 5-aminolevulinate [RHEA:14265]

Sub-pathway: coproporphyrinogen-III from 5-aminolevulinate
Step 1 of 4: porphobilinogen synthase (EC 4.2.1.24). Genes: CBI38_07860 (A0A2S2BSF0)
  2 5-aminolevulinate = porphobilinogen + 2 H2O + H(+) [RHEA:24064]
Step 4 of 4: uroporphyrinogen decarboxylase (EC 4.1.1.37). Genes: hemE (CBI38_17025, A0A2S2BWJ2)
  uroporphyrinogen III + 4 H(+) = coproporphyrinogen III + 4 CO2 [RHEA:19865]
